A KEGG organism pathway
Organism: Sulfurimonas denitrificans (Prokaryotes > Bacteria > Campylobacterota > Sulfurimonas)
The steps and any description are KEGG's general ones. This genome's genes are matched to them by orthology.

Reaction sequence 1:
1) Pyruvate => (S)-2-Acetolactate. (S)-2-Acetolactate + CO2 <=> 2 Pyruvate (R00226, EC 2.2.1.6). Catalysed by acetolactate synthase I/II/III large subunit: Suden_1141; acetolactate synthase I/III small subunit: Suden_1140.
2) (S)-2-Acetolactate <=> 3-Hydroxy-3-methyl-2-oxobutanoic acid (R05071, EC 1.1.1.86). Catalysed by ketol-acid reductoisomerase: Suden_0541.
3) 3-Hydroxy-3-methyl-2-oxobutanoic acid <=> (R)-2,3-Dihydroxy-3-methylbutanoate. (R)-2,3-Dihydroxy-3-methylbutanoate + NADP+ <=> 3-Hydroxy-3-methyl-2-oxobutanoic acid + NADPH + H+ (R04440, EC 1.1.1.86). Catalysed by ketol-acid reductoisomerase: Suden_0541.
- Alternative to steps 2-3: (S)-2-Acetolactate => (R)-2,3-Dihydroxy-3-methylbutanoate. (R)-2,3-Dihydroxy-3-methylbutanoate + NADP+ <=> (S)-2-Acetolactate + NADPH + H+ (R04439, EC 1.1.1.86). Catalysed by ketol-acid reductoisomerase: Suden_0541.
4) (R)-2,3-Dihydroxy-3-methylbutanoate => 3-Methyl-2-oxobutanoic acid. (R)-2,3-Dihydroxy-3-methylbutanoate <=> 3-Methyl-2-oxobutanoic acid + H2O (R04441, EC 4.2.1.9). Catalysed by dihydroxy-acid dehydratase: Suden_0065.
5) 3-Methyl-2-oxobutanoic acid => L-Valine. L-Valine + 2-Oxoglutarate <=> 3-Methyl-2-oxobutanoic acid + L-Glutamate (R01214, EC 2.6.1.42). Catalysed by branched-chain amino acid aminotransferase: Suden_1877.
6) New starting compound: 2-Oxobutanoate => (S)-2-Aceto-2-hydroxybutanoate. Pyruvate + 2-Oxobutanoate <=> (S)-2-Aceto-2-hydroxybutanoate + CO2 (R08648, EC 2.2.1.6). Catalysed by acetolactate synthase I/II/III large subunit: Suden_1141; acetolactate synthase I/III small subunit: Suden_1140.
7) (S)-2-Aceto-2-hydroxybutanoate <=> (R)-3-Hydroxy-3-methyl-2-oxopentanoate (R05069, EC 1.1.1.86). Catalysed by ketol-acid reductoisomerase: Suden_0541.
8) (R)-3-Hydroxy-3-methyl-2-oxopentanoate <=> (R)-2,3-Dihydroxy-3-methylpentanoate. (R)-2,3-Dihydroxy-3-methylpentanoate + NADP+ <=> (R)-3-Hydroxy-3-methyl-2-oxopentanoate + NADPH + H+ (R05068, EC 1.1.1.86). Catalysed by ketol-acid reductoisomerase: Suden_0541.
9) (R)-2,3-Dihydroxy-3-methylpentanoate => (S)-3-Methyl-2-oxopentanoic acid. (R)-2,3-Dihydroxy-3-methylpentanoate <=> (S)-3-Methyl-2-oxopentanoic acid + H2O (R05070, EC 4.2.1.9). Catalysed by dihydroxy-acid dehydratase: Suden_0065.
10) (S)-3-Methyl-2-oxopentanoic acid => L-Isoleucine. L-Isoleucine + 2-Oxoglutarate <=> (S)-3-Methyl-2-oxopentanoic acid + L-Glutamate (R02199, EC 2.6.1.42). Catalysed by branched-chain amino acid aminotransferase: Suden_1877.

Reaction sequence 2:
1) 3-Methyl-2-oxobutanoic acid + Acetyl-CoA => alpha-Isopropylmalate. alpha-Isopropylmalate + CoA <=> Acetyl-CoA + 3-Methyl-2-oxobutanoic acid + H2O (R01213, EC 2.3.3.13). Catalysed by 2-isopropylmalate synthase: Suden_1890, Suden_0861.
2) alpha-Isopropylmalate <=> (2R,3S)-3-Isopropylmalate. alpha-Isopropylmalate <=> 2-Isopropylmaleate + H2O (R03968, EC 4.2.1.33). Catalysed by 3-isopropylmalate/(R)-2-methylmalate dehydratase large subunit: Suden_2017; 3-isopropylmalate/(R)-2-methylmalate dehydratase small subunit: Suden_1102. Then: (2R,3S)-3-Isopropylmalate <=> 2-Isopropylmaleate + H2O (R04001, EC 4.2.1.33). Catalysed by 3-isopropylmalate/(R)-2-methylmalate dehydratase large subunit: Suden_2017; 3-isopropylmalate/(R)-2-methylmalate dehydratase small subunit: Suden_1102.
3) (2R,3S)-3-Isopropylmalate => 4-Methyl-2-oxopentanoate. (2R,3S)-3-Isopropylmalate + NAD+ <=> (2S)-2-Isopropyl-3-oxosuccinate + NADH + H+ (R04426, EC 1.1.1.85). Catalysed by 3-isopropylmalate dehydrogenase: Suden_1101. Then: 4-Methyl-2-oxopentanoate + CO2 <=> (2S)-2-Isopropyl-3-oxosuccinate (R01652). Non-enzymatic.

Reaction sequence 3 (genes listed for only part of it):
1) Pyruvate => (R)-2-Methylmalate. Reaction R07399. No gene is listed for this step.
2) (R)-2-Methylmalate => 2-Methylmaleate. (R)-2-Methylmalate <=> 2-Methylmaleate + H2O (R03896, EC 4.2.1.35). Catalysed by 3-isopropylmalate/(R)-2-methylmalate dehydratase large subunit: Suden_2017; 3-isopropylmalate/(R)-2-methylmalate dehydratase small subunit: Suden_1102.
3) 2-Methylmaleate => D-erythro-3-Methylmalate. 2-Methylmaleate + H2O <=> D-erythro-3-Methylmalate (R03898, EC 4.2.1.35). Catalysed by 3-isopropylmalate/(R)-2-methylmalate dehydratase large subunit: Suden_2017; 3-isopropylmalate/(R)-2-methylmalate dehydratase small subunit: Suden_1102.
4) D-erythro-3-Methylmalate => 2-Oxobutanoate. 2-Oxobutanoate + CO2 + NADH + H+ <=> D-erythro-3-Methylmalate + NAD+ (R00994, EC 1.1.1.85). Catalysed by 3-isopropylmalate dehydrogenase: Suden_1101.

Further reactions:
- L-Threonine => 2-Oxobutanoate. L-Threonine <=> 2-Oxobutanoate + Ammonia (R00996, EC 4.3.1.19). Catalysed by threonine dehydratase: Suden_1143.
- L-Leucine <=> 4-Methyl-2-oxopentanoate. L-Leucine + 2-Oxoglutarate <=> 4-Methyl-2-oxopentanoate + L-Glutamate (R01090, EC 2.6.1.42). Catalysed by branched-chain amino acid aminotransferase: Suden_1877.

The pathway described above: Valine, leucine and isoleucine biosynthesis - Sulfurimonas denitrificans
KEGG pathway tdn00290
Class: Metabolism > Amino acid metabolism

Modules complete in this genome:
- Valine/isoleucine biosynthesis, pyruvate => valine / 2-oxobutanoate => isoleucine (M00019)
- Isoleucine biosynthesis, threonine => 2-oxobutanoate => isoleucine (M00570)
- Leucine biosynthesis, 2-oxoisovalerate => 2-oxoisocaproate (M00432)
